Glyoxylate cycle in Kosakonia arachidis

Class: Carbohydrate metabolism. Proteins placed by automatic annotation (unreviewed entries).

Sub-pathway: (S)-malate from isocitrate
Step 2 of 2: malate synthase (EC 2.3.3.9). Genes: SAMN05192562_1033 (A0A1I7BXJ7)
  glyoxylate + acetyl-CoA + H2O = (S)-malate + CoA + H(+) [RHEA:18181]
